AGORA2 Lactobacillus casei ERR2221304: Pyruvate metabolism
Organism: Lactobacillus casei ERR2221304
18 reactions and 25 genes.
Reactions are grouped by the subsystem they have in other AGORA2 strains.

1. acetaldehyde dehydrogenase (acetylating), EC 1.2.1.10
   Acetaldehyde + Coenzyme A + Nicotinamide adenine dinucleotide <-> Acetyl-CoA + proton + Nicotinamide adenine dinucleotide - reduced  (cytoplasm)
   Genes: ERR2221304.contigs.RAST.CDS.2317

2. Acetyl-CoA:carbon-dioxide ligase (ADP-forming), EC 6.4.1.2
   Acetyl-CoA + Carboxybiotin-carboxyl-carrier protein -> Holocarboxylase (biotin covalent bound to Lys residue of apoC) + Malonyl-CoA  (cytoplasm)
   Genes: ERR2221304.contigs.RAST.CDS.1323 and ERR2221304.contigs.RAST.CDS.1322

3. phosphotransacetylase, EC 2.3.1.8
   Acetyl-CoA + hydrogenphosphate <-> Acetyl phosphate + Coenzyme A  (cytoplasm)
   Genes: ERR2221304.contigs.RAST.CDS.1453

4. acetate kinase, EC 2.7.2.1
   Acetate + ATP <-> Acetyl phosphate + ADP  (cytoplasm)
   Genes: ERR2221304.contigs.RAST.CDS.1523 or ERR2221304.contigs.RAST.CDS.1755

5. alcohol dehydrogenase (glycerol), EC 1.1.1.1
   D-Glyceraldehyde + proton + Nicotinamide adenine dinucleotide - reduced <-> Glycerol + Nicotinamide adenine dinucleotide  (cytoplasm)
   Genes: ERR2221304.contigs.RAST.CDS.2317 or ERR2221304.contigs.RAST.CDS.390

6. alcohol dehydrogenase (butanol), EC 1.1.1.-
   butanol + Nicotinamide adenine dinucleotide <-> Butanal + proton + Nicotinamide adenine dinucleotide - reduced  (cytoplasm)
   Genes: unknown gene and ERR2221304.contigs.RAST.CDS.2418

7. Dihydroxyacetone phosphotransferase, EC 2.7.1.121
   glycerone + Phosphoenolpyruvate -> Dihydroxyacetone phosphate + Pyruvate  (cytoplasm)
   Genes: ERR2221304.contigs.RAST.CDS.1366 or ERR2221304.contigs.RAST.CDS.1366 or ERR2221304.contigs.RAST.CDS.1367 or ERR2221304.contigs.RAST.CDS.1368

8. D-Lactate Dehydrogenase, EC 1.1.1.28
   D-lactate + Nicotinamide adenine dinucleotide <-> proton + Nicotinamide adenine dinucleotide - reduced + Pyruvate  (cytoplasm)
   Genes: ERR2221304.contigs.RAST.CDS.346 or ERR2221304.contigs.RAST.CDS.2383

9. pyruvate formate lyase, EC 2.3.1.54
   Coenzyme A + Pyruvate -> Acetyl-CoA + Formate  (cytoplasm)
   Genes: ERR2221304.contigs.RAST.CDS.2519 or ERR2221304.contigs.RAST.CDS.2517

10. pyruvate oxidase, EC 1.2.2.2
   Water + Pyruvate + Ubiquinone-8 -> Acetate + Carbon dioxide + Ubiquinol-8  (cytoplasm)
   Genes: ERR2221304.contigs.RAST.CDS.165

11. pyruvate oxidase, EC 1.2.3.3
   proton + O2 + hydrogenphosphate + Pyruvate -> Acetyl phosphate + Carbon dioxide + Hydrogen peroxide  (cytoplasm)
   Genes: ERR2221304.contigs.RAST.CDS.681 or ERR2221304.contigs.RAST.CDS.2398 or ERR2221304.contigs.RAST.CDS.2397

12. D-Lactate dehydrogenase irreversible, EC 1.1.2.4, 1.1.2.5
   2 Ferricytochrome c + D-lactate -> 2 Ferrocytochrome C + 2 proton + Pyruvate  (cytoplasm)
   Genes: ERR2221304.contigs.RAST.CDS.346 or ERR2221304.contigs.RAST.CDS.2383

13. Lactaldehyde Dehydrogenase, EC 1.2.1.22
   Water + (S)-lactaldehyde + Nicotinamide adenine dinucleotide -> 2 proton + L-lactate + Nicotinamide adenine dinucleotide - reduced  (cytoplasm)
   Genes: ERR2221304.contigs.RAST.CDS.310

14. L-Lactate dehydrogenase, irreversible
   2 Ferricytochrome c + L-lactate -> 2 Ferrocytochrome C + 2 proton + Pyruvate  (cytoplasm)
   Genes: ERR2221304.contigs.RAST.CDS.963 or ERR2221304.contigs.RAST.CDS.1639 or ERR2221304.contigs.RAST.CDS.1081 or ERR2221304.contigs.RAST.CDS.2614

15. L-Lactate dehydrogenase (ubiquinone), EC 1.1.2.3
   L-lactate + Ubiquinone-8 -> Pyruvate + Ubiquinol-8  (cytoplasm)
   Genes: ERR2221304.contigs.RAST.CDS.2614 or ERR2221304.contigs.RAST.CDS.1639 or ERR2221304.contigs.RAST.CDS.963 or ERR2221304.contigs.RAST.CDS.1081

16. L-Lactate dehydrogenase (menaquinone), EC 1.1.2.3
   L-lactate + Menaquinone 8 -> Menaquinol 8 + Pyruvate  (cytoplasm)
   Genes: ERR2221304.contigs.RAST.CDS.1081 or ERR2221304.contigs.RAST.CDS.1639 or ERR2221304.contigs.RAST.CDS.963 or ERR2221304.contigs.RAST.CDS.2614

17. D-lactate dehydrogenase, EC 1.1.2.4
   D-lactate + Ubiquinone-8 -> Pyruvate + Ubiquinol-8  (cytoplasm)
   Genes: ERR2221304.contigs.RAST.CDS.2383 or ERR2221304.contigs.RAST.CDS.346

18. Malic Enzyme (NADP), EC 1.1.1.40
   L-malate + Nicotinamide adenine dinucleotide phosphate -> Carbon dioxide + Nicotinamide adenine dinucleotide phosphate - reduced + Pyruvate  (cytoplasm)
   Genes: ERR2221304.contigs.RAST.CDS.1972